Inositol phosphate metabolism - Parageobacillus sp. KH3-4
KEGG pathway parg00562
Organism: Parageobacillus sp. KH3-4 (Prokaryotes > Bacteria > Bacilli > Parageobacillus)
The steps and any description are KEGG's general ones. This genome's genes are matched to them by orthology.
Class: Metabolism > Carbohydrate metabolism

[Reactions]
- 1D-myo-Inositol 3-phosphate => myo-Inositol. 1D-myo-Inositol 3-phosphate + H2O <=> myo-Inositol + Orthophosphate (R01187, EC 3.1.3.25). Catalysed by myo-inositol-1(or 4)-monophosphatase: suhB (PspKH34_27520).
- Inositol 1-phosphate => myo-Inositol. Inositol 1-phosphate + H2O <=> myo-Inositol + Orthophosphate (R01185, EC 3.1.3.25). Catalysed by myo-inositol-1(or 4)-monophosphatase: suhB.
- 2,4,6/3,5-Pentahydroxycyclohexanone <=> 3D-3,5/4-Trihydroxycyclohexane-1,2-dione. 2,4,6/3,5-Pentahydroxycyclohexanone <=> 3D-3,5/4-Trihydroxycyclohexane-1,2-dione + H2O (R02782, EC 4.2.1.44). Catalysed by inosose dehydratase: iolE (PspKH34_20880).
- 3D-3,5/4-Trihydroxycyclohexane-1,2-dione => 5-Deoxy-D-glucuronate. 3D-3,5/4-Trihydroxycyclohexane-1,2-dione + H2O <=> 5-Deoxy-D-glucuronate (R08603, EC 3.7.1.22). Catalysed by 3D-(3,5/4)-trihydroxycyclohexane-1,2-dione acylhydrolase (decyclizing): iolD (PspKH34_20890).
- 5-Deoxy-D-glucuronate <=> 2-Deoxy-5-keto-D-gluconic acid (R08503, EC 5.3.1.30). Catalysed by 5-deoxy-glucuronate isomerase: PspKH34_20870.
- 2-Deoxy-5-keto-D-gluconic acid => 2-Deoxy-5-keto-D-gluconic acid 6-phosphate. 2-Deoxy-5-keto-D-gluconic acid + ATP <=> 2-Deoxy-5-keto-D-gluconic acid 6-phosphate + ADP (R05661, EC 2.7.1.92). Catalysed by 5-dehydro-2-deoxygluconokinase: iolC (PspKH34_20860).
- 3-Oxopropanoate => Acetyl-CoA. 3-Oxopropanoate + CoA + NAD+ <=> Acetyl-CoA + CO2 + NADH + H+ (R00705, EC 1.2.1.18, 1.2.1.27). Catalysed by malonate-semialdehyde dehydrogenase (acetylating) / methylmalonate-semialdehyde dehydrogenase: iolA2_1 (PspKH34_20850), iolA2_2 (PspKH34_22040), iolA2_3 (PspKH34_24180).
- 3-Oxopropanoate => Acetyl-CoA. 3-Oxopropanoate + CoA + NADP+ <=> Acetyl-CoA + CO2 + NADPH + H+ (R00706, EC 1.2.1.18). Catalysed by malonate-semialdehyde dehydrogenase (acetylating) / methylmalonate-semialdehyde dehydrogenase: iolA2_1, iolA2_2, iolA2_3.
- Glycerone phosphate => D-Glyceraldehyde 3-phosphate. D-Glyceraldehyde 3-phosphate <=> Glycerone phosphate (R01015, EC 5.3.1.1). Catalysed by triosephosphate isomerase (TIM): tpiA (PspKH34_04090).
- myo-Inositol 4-phosphate => myo-Inositol. myo-Inositol 4-phosphate + H2O <=> myo-Inositol + Orthophosphate (R01186, EC 3.1.3.25). Catalysed by myo-inositol-1(or 4)-monophosphatase: suhB.
- 1-Keto-D-chiro-inositol <=> 2,4,6/3,5-Pentahydroxycyclohexanone (R09952, EC 5.3.99.11). Catalysed by 2-keto-myo-inositol isomerase: iolI (PspKH34_20900).
- scyllo-Inositol <=> 2,4,6/3,5-Pentahydroxycyclohexanone. scyllo-Inositol + NAD+ <=> 2,4,6/3,5-Pentahydroxycyclohexanone + NADH + H+ (R09953, EC 1.1.1.370). Catalysed by scyllo-inositol 2-dehydrogenase (NAD+): iolX (PspKH34_20940).
- scyllo-Inositol <=> 2,4,6/3,5-Pentahydroxycyclohexanone. scyllo-Inositol + NADP+ <=> 2,4,6/3,5-Pentahydroxycyclohexanone + NADPH + H+ (R09954, EC 1.1.1.-). Catalysed by scyllo-inositol 2-dehydrogenase (NADP+): yulF (PspKH34_02350).
